Chorismate biosynthesis in Aspergillus novofumigatus IBT 16806

Class: Metabolic intermediate biosynthesis. Proteins placed by automatic annotation (unreviewed entries).

Sub-pathway: chorismate from D-erythrose 4-phosphate and phosphoenolpyruvate
Step 1 of 7: 3-deoxy-7-phosphoheptulonate synthase (EC 2.5.1.54). Genes: P174DRAFT_435254 (A0A2I1BX09), P174DRAFT_442776 (A0A2I1C5F8)
  D-erythrose 4-phosphate + phosphoenolpyruvate + H2O = 7-phospho-2-dehydro-3-deoxy-D-arabino-heptonate + phosphate [RHEA:14717]
Step 6 of 7: 3-phosphoshikimate 1-carboxyvinyltransferase (EC 2.5.1.19); shikimate kinase (EC 2.7.1.71). Genes: P174DRAFT_441249 (A0A2I1C8N6)
  3-phosphoshikimate + phosphoenolpyruvate = 5-O-(1-carboxyvinyl)-3-phosphoshikimate + phosphate [RHEA:21256]
  shikimate + ATP = 3-phosphoshikimate + ADP + H(+) [RHEA:13121]
Step 7 of 7: chorismate synthase (EC 4.2.3.5). Genes: P174DRAFT_441882 (A0A2I1CAD6)
  5-O-(1-carboxyvinyl)-3-phosphoshikimate = chorismate + phosphate [RHEA:21020]
